Nucleotide metabolism > deoxynucleotides > salvage pathway > multisubstrate deoxyribonucleoside kinase (TK2)
Lupinus albus, MapMan bin assignment (PLAZA 5.0)

Identifier: 6.3.2.2
Parent bin: Nucleotide metabolism > deoxynucleotides > salvage pathway

Genes assigned to this bin (2):
- Lalb_Chr05g0224761
- Lalb_Chr09g0332911
